A KEGG organism pathway
Organism: Corynebacterium pseudopelargi (Prokaryotes > Bacteria > Actinomycetota > Corynebacterium)
Derived from the reference map by orthology, which does not show that the pathway is active here.

Reactions
- 2-Oxo-3-hydroxy-4-phosphobutanoate <=> O-Phospho-4-hydroxy-L-threonine. O-Phospho-4-hydroxy-L-threonine + 2-Oxoglutarate <=> 2-Oxo-3-hydroxy-4-phosphobutanoate + L-Glutamate (R05085, EC 2.6.1.52). Catalysed by phosphoserine aminotransferase: serC (CPPEL_08080).
- D-Ribose 5-phosphate + D-Glyceraldehyde 3-phosphate + L-Glutamine => Pyridoxal phosphate. D-Ribose 5-phosphate + D-Glyceraldehyde 3-phosphate + L-Glutamine <=> Pyridoxal phosphate + L-Glutamate + 3 H2O + Orthophosphate (R10089, EC 4.3.3.6). Catalysed by pyridoxal 5'-phosphate synthase pdxS subunit: pdxS (CPPEL_10750); pyridoxal 5'-phosphate synthase pdxT subunit: pdxT (CPPEL_10745).
- O-Phospho-4-hydroxy-L-threonine => 4-Hydroxy-L-threonine. O-Phospho-4-hydroxy-L-threonine + H2O <=> 4-Hydroxy-L-threonine + Orthophosphate (R05086, EC 4.2.3.1). Catalysed by threonine synthase: thrC (CPPEL_03675).
- Pyridoxal => Pyridoxal phosphate. ATP + Pyridoxal <=> ADP + Pyridoxal phosphate (R00174, EC 2.7.1.35). Catalysed by pyridoxine kinase: pdxY (CPPEL_03355).
- Pyridoxine => Pyridoxine phosphate. ATP + Pyridoxine <=> ADP + Pyridoxine phosphate (R01909, EC 2.7.1.35). Catalysed by pyridoxine kinase: pdxY.
- Pyridoxamine => Pyridoxamine phosphate. ATP + Pyridoxamine <=> ADP + Pyridoxamine phosphate (R02493, EC 2.7.1.35). Catalysed by pyridoxine kinase: pdxY.

Compounds on the reference map, across all species
Pyridoxal phosphate; L-Glutamine; D-Ribose 5-phosphate; D-Glyceraldehyde 3-phosphate; Succinate semialdehyde; Pyridoxal; Glycolaldehyde; D-Erythrose 4-phosphate; Pyridoxine; Pyridoxamine; Pyridoxine phosphate; Pyridoxamine phosphate; 4-Pyridoxate; 4-Pyridoxolactone; 2-(Acetamidomethylene)succinate; 3-Hydroxy-2-methylpyridine-5-carboxylate; 4-Phospho-D-erythronate; 2-(Hydroxymethyl)-4-oxobutanoate; 3-Hydroxy-2-methylpyridine-4,5-dicarboxylate; 2-(Hydroxymethyl)-3-(acetamidomethylene)succinate; 3-Hydroxy-4-hydroxymethyl-2-methylpyridine-5-carboxylate; 2-Methyl-3-hydroxy-5-formylpyridine-4-carboxylate; Isopyridoxal; 5-Pyridoxolactone; 2-Oxo-3-hydroxy-4-phosphobutanoate; O-Phospho-4-hydroxy-L-threonine; 4-Hydroxy-L-threonine; 2-Amino-3-oxo-4-phosphonooxybutyrate; 3-Amino-2-oxopropyl phosphate

Name of this pathway: Vitamin B6 metabolism - Corynebacterium pseudopelargi
KEGG pathway cpso00750
Class: Metabolism > Metabolism of cofactors and vitamins

Modules complete in this genome
- Pyridoxal phosphate biosynthesis, R5P + glyceraldehyde-3P + glutamine => pyridoxal-P (M00916)

Related pathways
- Glycolysis / Gluconeogenesis; Pentose phosphate pathway; Glyoxylate and dicarboxylate metabolism; Butanoate metabolism; Thiamine metabolism
